Pyridoxine 5'-phosphate biosynthesis in Aestuariibaculum sediminum

Class: Cofactor biosynthesis. Proteins placed by automatic annotation (unreviewed entries).

Sub-pathway: pyridoxine 5'-phosphate from D-erythrose 4-phosphate
Step 3 of 5: phosphoserine transaminase (EC 2.6.1.52). Genes: serC (ICJ83_11005, A0A8J6Q2U5)
  O-phospho-L-serine + 2-oxoglutarate = 3-phosphooxypyruvate + L-glutamate [RHEA:14329]
  4-(phosphooxy)-L-threonine + 2-oxoglutarate = (R)-3-hydroxy-2-oxo-4-phosphooxybutanoate + L-glutamate [RHEA:16573]
Step 5 of 5: pyridoxine 5'-phosphate synthase (EC 2.6.99.2). Genes: pdxJ (ICJ83_12845, A0A8J6Q431)
  3-amino-2-oxopropyl phosphate + 1-deoxy-D-xylulose 5-phosphate = pyridoxine 5'-phosphate + phosphate + 2 H2O + H(+) [RHEA:15265]
